A KEGG organism pathway
Organism: Sphingobacterium thalpophilum (Prokaryotes > Bacteria > Bacteroidota > Sphingobacterium)
Projected from a reference pathway through KEGG orthologs, so not all of it need apply to this organism.

Genes
- polC_1 (NCTC11429_01430): DNA polymerase III polC-type [K02342; EC 2.7.7.7]
- dinG (NCTC11429_04173): Probable ATP-dependent helicase dinG homolog [K02342; EC 2.7.7.7]
- polC_2 (NCTC11429_04591): DNA polymerase III polC-type [K02342; EC 2.7.7.7]
- dnaE_1 (NCTC11429_00583): DNA polymerase III subunit alpha [K02337; EC 2.7.7.7]
- dnaE_2 (NCTC11429_03750): DNA polymerase III subunit alpha [K02337; EC 2.7.7.7]
- dnaX_2 (NCTC11429_03060): DNA polymerase III subunit tau [K02343; EC 2.7.7.7]
- dnaX_1 (NCTC11429_01567): DNA polymerase III subunit tau [K02341; EC 2.7.7.7]
- NCTC11429_04920: DNA polymerase III subunit delta [K02340; EC 2.7.7.7]
- dnaN (NCTC11429_01566): DNA polymerase III subunit beta [K02338; EC 2.7.7.7]
- dnaC_2 (NCTC11429_04992): Replicative DNA helicase [K02314; EC 5.6.2.3]
- dnaG (NCTC11429_01852): DNA primase [K02316; EC 2.7.7.101]
- ssb_1 (NCTC11429_01083): Helix-destabilizing protein [K03111]
- ssb_2 (NCTC11429_01135): Helix-destabilizing protein [K03111]
- ssb_3 (NCTC11429_03300): Helix-destabilizing protein [K03111]
- rnhA (NCTC11429_04589): Ribonuclease HI [K03469; EC 3.1.26.4]
- rnhB (NCTC11429_01680): Ribonuclease HII [K03470; EC 3.1.26.4]
- polA (NCTC11429_01671): DNA polymerase I [K02335; EC 2.7.7.7]
- ligA (NCTC11429_00577): DNA ligase [K01972; EC 6.5.1.2]

Name of this pathway: DNA replication - Sphingobacterium thalpophilum
KEGG pathway stha03030
Class: Genetic Information Processing > Replication and repair
